A KEGG organism pathway
Organism: Saccharolobus solfataricus P2 (Prokaryotes > Archaea > Thermoproteota > Saccharolobus)
Derived from the reference map by orthology, which does not show that the pathway is active here.

Reaction sequence 1 (genes listed for only part of it)
1. Glycine + NAD+ => ADP-5-ethyl-4-methylthiazole-2-carboxylate. NAD+ + Glycine + Hydrogen sulfide <=> Nicotinamide + ADP-5-ethyl-4-methylthiazole-2-carboxylate + 3 H2O (R12026, EC 2.4.2.59). Catalysed by sulfide-dependent adenosine diphosphate thiazole synthase: SSO0436.
2. ADP-5-ethyl-4-methylthiazole-2-carboxylate => 2-(2-Carboxy-4-methylthiazol-5-yl)ethyl phosphate. Reaction R10711. No gene is listed for this step.
3. New starting compound: Aminoimidazole ribotide => 4-Amino-2-methyl-5-(phosphooxymethyl)pyrimidine. Aminoimidazole ribotide + S-Adenosyl-L-methionine <=> 4-Amino-2-methyl-5-(phosphooxymethyl)pyrimidine + 5'-Deoxyadenosine + L-Methionine + Formate + CO (R03472, EC 4.1.99.17). Catalysed by phosphomethylpyrimidine synthase: thiC-1 (SSO1324), thiC-2 (SSO1941).
4. 4-Amino-2-methyl-5-(phosphooxymethyl)pyrimidine => 4-Amino-5-hydroxymethyl-2-methylpyrimidine diphosphate. ATP + 4-Amino-2-methyl-5-(phosphooxymethyl)pyrimidine <=> ADP + 4-Amino-5-hydroxymethyl-2-methylpyrimidine diphosphate (R04509, EC 2.7.4.7). Catalysed by hydroxymethylpyrimidine kinase / phosphomethylpyrimidine kinase / thiamine-phosphate diphosphorylase: thiD-2 (SSO2393).
5. 4-Amino-5-hydroxymethyl-2-methylpyrimidine diphosphate + 2-(2-Carboxy-4-methylthiazol-5-yl)ethyl phosphate => Thiamin monophosphate. 4-Amino-5-hydroxymethyl-2-methylpyrimidine diphosphate + 2-(2-Carboxy-4-methylthiazol-5-yl)ethyl phosphate <=> Thiamin monophosphate + Diphosphate + CO2 (R10712, EC 2.5.1.3). Catalysed by hydroxymethylpyrimidine kinase / phosphomethylpyrimidine kinase / thiamine-phosphate diphosphorylase: thiD-2; thiamine-phosphate diphosphorylase: SSO0039.
6. Thiamin monophosphate => Thiamin diphosphate. ATP + Thiamin monophosphate <=> ADP + Thiamin diphosphate (R00617, EC 2.7.4.16). Catalysed by thiamine-monophosphate kinase: thiL (SSO0237).

Reaction sequence 2 (genes listed for only part of it)
1. 5-(2-Hydroxyethyl)-4-methylthiazole => 4-Methyl-5-(2-phosphooxyethyl)thiazole. Reaction R04448. No gene is listed for this step.
2. New starting compound: 4-Amino-5-hydroxymethyl-2-methylpyrimidine => 4-Amino-2-methyl-5-(phosphooxymethyl)pyrimidine. ATP + 4-Amino-5-hydroxymethyl-2-methylpyrimidine <=> ADP + 4-Amino-2-methyl-5-(phosphooxymethyl)pyrimidine (R03471, EC 2.7.1.49). Catalysed by hydroxymethylpyrimidine kinase / phosphomethylpyrimidine kinase / thiamine-phosphate diphosphorylase: thiD-2.
3. 4-Amino-2-methyl-5-(phosphooxymethyl)pyrimidine => 4-Amino-5-hydroxymethyl-2-methylpyrimidine diphosphate. Reaction R04509 (thiD-2), as in step 4 of reaction sequence 1.
4. 4-Amino-5-hydroxymethyl-2-methylpyrimidine diphosphate + 4-Methyl-5-(2-phosphooxyethyl)thiazole => Thiamin monophosphate. 4-Amino-5-hydroxymethyl-2-methylpyrimidine diphosphate + 4-Methyl-5-(2-phosphooxyethyl)thiazole <=> Diphosphate + Thiamin monophosphate (R03223, EC 2.5.1.3). Catalysed by hydroxymethylpyrimidine kinase / phosphomethylpyrimidine kinase / thiamine-phosphate diphosphorylase: thiD-2; thiamine-phosphate diphosphorylase: SSO0039.

Further reactions
  Adenylyl-[sulfur-carrier protein] => Thiocarboxy-[sulfur-carrier protein]. [Enzyme]-S-sulfanylcysteine + Adenylyl-[sulfur-carrier protein] + Reduced acceptor <=> AMP + Thiocarboxy-[sulfur-carrier protein] + [Enzyme]-cysteine + Acceptor (R07461, EC 2.8.1.4). Catalysed by tRNA uracil 4-sulfurtransferase: thiI (SSO0333).
  Thiamin diphosphate => Thiamin monophosphate. Thiamin diphosphate + H2O <=> Thiamin monophosphate + Orthophosphate (R00615, EC 3.6.1.15). Catalysed by nucleoside-triphosphatase: SSO2171.
  Thiamin diphosphate => Thiamin triphosphate. Thiamin diphosphate + ADP <=> Thiamin triphosphate + AMP (R11319, EC 2.7.4.3). Catalysed by adenylate kinase: adkA (SSO0694).
  Thiamine => 4-Amino-5-hydroxymethyl-2-methylpyrimidine + 5-(2-Hydroxyethyl)-4-methylthiazole. Thiamine + H2O <=> 4-Amino-5-hydroxymethyl-2-methylpyrimidine + 5-(2-Hydroxyethyl)-4-methylthiazole + H+ (R02133, EC 3.5.99.2). Catalysed by thiaminase (transcriptional activator TenA): tenA-1 (SSO2206), tenA-2 (SSO2598).
  4-Amino-5-aminomethyl-2-methylpyrimidine => 4-Amino-5-hydroxymethyl-2-methylpyrimidine. 4-Amino-5-aminomethyl-2-methylpyrimidine + H2O <=> 4-Amino-5-hydroxymethyl-2-methylpyrimidine + Ammonia (R09993, EC 3.5.99.2). Catalysed by thiaminase (transcriptional activator TenA): tenA-1, tenA-2.

Name of this pathway: Thiamine metabolism - Saccharolobus solfataricus P2
KEGG pathway sso00730
Class: Metabolism > Metabolism of cofactors and vitamins

Modules complete in this genome
  Thiamine biosynthesis, archaea, AIR (+ NAD+) => TMP/TPP (M00896)
